Styrene degradation - Leucobacter sp. HNU
KEGG pathway leuc00643
Organism: Leucobacter sp. HNU (Prokaryotes > Bacteria > Actinomycetota > Leucobacter)
Genes are placed on KEGG's reference pathway by orthology. The organism may not use every step.
Only part of this genome's gene assignments is listed here.
Class: Metabolism > Xenobiotics biodegradation and metabolism

[Reactions]
3-Vinylcatechol => 2-Hydroxy-6-oxoocta-2,4,7-trienoate. 3-Vinylcatechol + Oxygen <=> 2-Hydroxy-6-oxoocta-2,4,7-trienoate (R05404, EC 1.13.11.2). Catalysed by catechol 2,3-dioxygenase: AB3K78_11925.
